Organism: Asparagus officinalis
Source: MapMan bin assignment (PLAZA 5.0)

Cytosolic (1):
evm.TU.AsparagusV1_08.1060.V1.1

Peroxisomal (2):
evm.TU.AsparagusV1_06.1895.V1.1, evm.TU.AsparagusV1_Unassigned.197.V1.1

Subgroup 3 (1):
evm.TU.AsparagusV1_08.470.V1.1

MapMan bin: Polyamine metabolism > polyamine degradation > FAD-dependent polyamine oxidase activities
Identifier: 8.5.2
Parent bin: Polyamine metabolism > polyamine degradation
Child terms with annotated genes: Polyamine metabolism > polyamine degradation > FAD-dependent polyamine oxidase activities > cytosolic polyamine oxidase (PAO1) (1); Polyamine metabolism > polyamine degradation > FAD-dependent polyamine oxidase activities > peroxisomal polyamine oxidase (PAO2/3/4) (2); Polyamine metabolism > polyamine degradation > FAD-dependent polyamine oxidase activities > polyamine oxidase (PAO5) (1)
